Pathway: Steroid hormone biosynthesis - Microcaecilia unicolor
KEGG pathway muo00140
Organism: Microcaecilia unicolor (Eukaryotes > Animals > Amphibians > Gymnophiona)
Projected from a reference pathway through KEGG orthologs, so not all of it need apply to this organism.
Class: Metabolism > Lipid metabolism

Steroid hormones derived from cholesterol are a class of biologically active compounds in vertebrates. The cholesterol side-chain cleavage enzyme CYP11A1 catalyzes conversion of cholesterol, a C27 compound, to the first C21 steroid, pregnenolone, which is converted by a bifunctional enzyme complex to the gestagen hormone, progesterone. Pregnenolone and progesterone are the starting materials for the three groups of steroids: C21 steroids of glucocorticoids and mineralocorticoids, C19 steroids of androgens, and C18 steroids of estrogens. (i) Progesterone is converted by hydroxylations at carbons 21 and 11 to corticosterone, which is further modified by hydroxylation and oxydoreduction at carbon 18 to yield aldosterone, a mineralcorticoid. Cortisol, the main glucocorticoid, is formed from 17alpha-hydroxyprogesterone with 11-deoxycortisol as an intermediate. (ii) Male hormone testosterone is formed from pregnenolone by two pathways, delta5 pathway via dehydroepiandrosterone and delta4 pathway via androstenedione. The enzyme CYP17A1 is responsible for the 17,20 lyase and 17alpha-hydroxylase activities in respective pathways. (iii) Female hormones estrone and estradiol are formed from testosterone and 4-androstene-3,17-dione by oxidative removal of the C19 methyl group and subsequent aromatization of ring A. In addition to these three groups, recent studies show that there is another group, termed neurosteroids, synthesized in the brain rather than the peripheral endocrine gland.

## Steroid hormone biosynthesis, cholesterol => pregnenolone => progesterone (module M00107, complete in this genome)
1. Cholesterol => 20alpha-Hydroxycholesterol. Cholesterol + Oxygen + 2 H+ + 2 Reduced adrenal ferredoxin <=> 20alpha-Hydroxycholesterol + H2O + 2 Oxidized adrenal ferredoxin (R01454, EC 1.14.15.6). Catalysed by cholesterol monooxygenase (side-chain-cleaving): CYP11A1 (115457552).
2. 20alpha-Hydroxycholesterol => 20alpha,22beta-Dihydroxycholesterol. 20alpha-Hydroxycholesterol + Oxygen + 2 Reduced adrenal ferredoxin + 2 H+ <=> 20alpha,22beta-Dihydroxycholesterol + H2O + 2 Oxidized adrenal ferredoxin (R04854, EC 1.14.15.6). Catalysed by cholesterol monooxygenase (side-chain-cleaving): CYP11A1.
3. From the substrate of step 1: Cholesterol => 22(R)-Hydroxycholesterol. Cholesterol + Oxygen + 2 Reduced adrenal ferredoxin + 2 H+ <=> 22(R)-Hydroxycholesterol + H2O + 2 Oxidized adrenal ferredoxin (R02723, EC 1.14.15.6). Catalysed by cholesterol monooxygenase (side-chain-cleaving): CYP11A1.
4. 22(R)-Hydroxycholesterol => 20alpha,22beta-Dihydroxycholesterol. 22(R)-Hydroxycholesterol + Oxygen + 2 Reduced adrenal ferredoxin + 2 H+ <=> 20alpha,22beta-Dihydroxycholesterol + H2O + 2 Oxidized adrenal ferredoxin (R04855, EC 1.14.15.6). Catalysed by cholesterol monooxygenase (side-chain-cleaving): CYP11A1.
5. 20alpha,22beta-Dihydroxycholesterol => Pregnenolone. 20alpha,22beta-Dihydroxycholesterol + Oxygen + 2 Reduced adrenal ferredoxin + 2 H+ <=> 4-Methylpentanal + Pregnenolone + 2 H2O + 2 Oxidized adrenal ferredoxin (R03933, EC 1.14.15.6). Catalysed by cholesterol monooxygenase (side-chain-cleaving): CYP11A1.
6. Pregnenolone <=> Progesterone. Pregnenolone + NAD+ <=> Progesterone + NADH + H+ (R02216, EC 1.1.1.145, 5.3.3.1). Catalysed by 3beta-hydroxy-Delta5-steroid dehydrogenase / steroid Delta-isomerase: HSD3B1 (115471398).

## C19/C18-Steroid hormone biosynthesis, pregnenolone => androstenedione => estrone (module M00110, complete in this genome)
1. Pregnenolone => 17alpha-Hydroxypregnenolone. Pregnenolone + [Reduced NADPH---hemoprotein reductase] + Oxygen <=> 17alpha-Hydroxypregnenolone + [Oxidized NADPH---hemoprotein reductase] + H2O (R03783, EC 1.14.14.19). Catalysed by steroid 17alpha-monooxygenase / 17alpha-hydroxyprogesterone deacetylase: CYP17A1 (115469991).
2. 17alpha-Hydroxypregnenolone => Dehydroepiandrosterone. 17alpha-Hydroxypregnenolone + [Reduced NADPH---hemoprotein reductase] + Oxygen <=> Dehydroepiandrosterone + Acetate + [Oxidized NADPH---hemoprotein reductase] + H2O (R08517, EC 1.14.14.32). Catalysed by steroid 17alpha-monooxygenase / 17alpha-hydroxyprogesterone deacetylase: CYP17A1.
3. Dehydroepiandrosterone => Androstenedione. Dehydroepiandrosterone + NAD+ <=> Androstenedione + NADH + H+ (R01837, EC 1.1.1.145, 5.3.3.1). Catalysed by 3beta-hydroxy-Delta5-steroid dehydrogenase / steroid Delta-isomerase: HSD3B1.
4. Androstenedione => 19-Hydroxyandrost-4-ene-3,17-dione. Androstenedione + [Reduced NADPH---hemoprotein reductase] + Oxygen <=> 19-Hydroxyandrost-4-ene-3,17-dione + [Oxidized NADPH---hemoprotein reductase] + H2O (R01840, EC 1.14.14.14). Catalysed by aromatase: CYP19A1 (115461704).
5. 19-Hydroxyandrost-4-ene-3,17-dione => 19-Oxoandrost-4-ene-3,17-dione. 19-Hydroxyandrost-4-ene-3,17-dione + [Reduced NADPH---hemoprotein reductase] + Oxygen <=> 19-Oxoandrost-4-ene-3,17-dione + [Oxidized NADPH---hemoprotein reductase] + 2 H2O (R04759, EC 1.14.14.14). Catalysed by aromatase: CYP19A1.
6. 19-Oxoandrost-4-ene-3,17-dione => Estrone. 19-Oxoandrost-4-ene-3,17-dione + Oxygen + [Reduced NADPH---hemoprotein reductase] <=> Estrone + Formate + [Oxidized NADPH---hemoprotein reductase] + H2O (R02351, EC 1.14.14.14). Catalysed by aromatase: CYP19A1.

## C19-Steroid hormone biosynthesis, pregnenolone => testosterone => dihydrotestosterone (module M00976, complete in this genome)
1. Pregnenolone => 17alpha-Hydroxypregnenolone. Reaction R03783 (CYP17A1), as in step 1 of module M00110.
2. 17alpha-Hydroxypregnenolone => Dehydroepiandrosterone. Reaction R08517 (CYP17A1), as in step 2 of module M00110.
3. Dehydroepiandrosterone => Androstenedione. Reaction R01837 (HSD3B1), as in step 3 of module M00110.
4. Androstenedione <=> Testosterone. Testosterone + NAD+ <=> Androstenedione + NADH + H+ (R01836, EC 1.1.1.239). Catalysed by 17beta-estradiol 17-dehydrogenase / 3alpha(17beta)-hydroxysteroid dehydrogenase (NAD+): HSD17B2 (115469904); 17beta-estradiol 17-dehydrogenase / 3alpha(17beta)-hydroxysteroid dehydrogenase (NAD+) / 3-oxoacyl-[acyl-carrier protein] reductase alpha subunit: HSD17B8 (115466154). Alternatively: Testosterone + NADP+ <=> Androstenedione + NADPH + H+ (R01838, EC 1.1.1.64). Catalysed by testosterone 17beta-dehydrogenase (NADP+): HSD17B3 (115463274).
5. Testosterone => Dihydrotestosterone. Dihydrotestosterone + NADP+ <=> Testosterone + NADPH + H+ (R02497, EC 1.3.1.22). Catalysed by 3-oxo-5-alpha-steroid 4-dehydrogenase 1: SRD5A1 (115474209); 3-oxo-5-alpha-steroid 4-dehydrogenase 2: SRD5A2 (115465466); 3-oxo-5-alpha-steroid 4-dehydrogenase 3 / polyprenol reductase: SRD5A3 (115461532).

## C21-Steroid hormone biosynthesis, progesterone => cortisol/cortisone (module M00109, complete in this genome)
1. Progesterone => 17alpha-Hydroxyprogesterone. Progesterone + [Reduced NADPH---hemoprotein reductase] + Oxygen <=> 17alpha-Hydroxyprogesterone + [Oxidized NADPH---hemoprotein reductase] + H2O (R02211, EC 1.14.14.19). Catalysed by steroid 17alpha-monooxygenase / 17alpha-hydroxyprogesterone deacetylase: CYP17A1.
2. 17alpha-Hydroxyprogesterone => 11-Deoxycortisol. 17alpha-Hydroxyprogesterone + [Reduced NADPH---hemoprotein reductase] + Oxygen <=> 11-Deoxycortisol + [Oxidized NADPH---hemoprotein reductase] + H2O (R03326, EC 1.14.14.16). Catalysed by steroid 21-monooxygenase: CYP21A2 (115466193), 115459441.
3. 11-Deoxycortisol => Cortisol. 11-Deoxycortisol + 2 Reduced ferredoxin + Oxygen + 2 H+ <=> Cortisol + 2 Oxidized ferredoxin + H2O (R02843, EC 1.14.15.4). Catalysed by steroid 11beta-monooxygenase: 115481511.
4. Cortisol => Cortisone. Cortisol + NAD+ <=> Cortisone + NADH + H+ (R02834, EC 1.1.1.-). Catalysed by corticosteroid 11-beta-dehydrogenase isozyme 2: HSD11B2 (115470483). Alternatively: Cortisol + NADP+ <=> Cortisone + NADPH + H+ (R02836, EC 1.1.1.146). Catalysed by corticosteroid 11-beta-dehydrogenase isozyme 1: 115480075, 115481513, HSD11B1 (115481514), 115482070.

## C19-Steroid hormone biosynthesis (androgen backdoor pathway), pregnenolone => androsterone => dihydrotestosterone (module M00977, partly present)
1. Pregnenolone => 17alpha-Hydroxypregnenolone. Reaction R03783 (CYP17A1), as in step 1 of module M00110.
2. 17alpha-Hydroxypregnenolone <=> 17alpha-Hydroxyprogesterone. 17alpha-Hydroxypregnenolone + NAD+ <=> 17alpha-Hydroxyprogesterone + NADH + H+ (R03327, EC 1.1.1.145, 5.3.3.1). Catalysed by 3beta-hydroxy-Delta5-steroid dehydrogenase / steroid Delta-isomerase: HSD3B1.
3. 17alpha-Hydroxyprogesterone => 5alpha-Pregnan-17alpha-ol-3,20-dione. 5alpha-Pregnan-17alpha-ol-3,20-dione + NADP+ <=> 17alpha-Hydroxyprogesterone + NADPH + H+ (R13215, EC 1.3.1.22). Catalysed by 3-oxo-5-alpha-steroid 4-dehydrogenase 1: SRD5A1.
4. 5alpha-Pregnan-17alpha-ol-3,20-dione => 5alpha-Pregnane-3alpha,17alpha-diol-20-one. Reaction R13216 or R13217. No gene is listed for this step.
5. 5alpha-Pregnane-3alpha,17alpha-diol-20-one => Androsterone. 5alpha-Pregnane-3alpha,17alpha-diol-20-one + [Reduced NADPH---hemoprotein reductase] + Oxygen <=> Androsterone + Acetate + [Oxidized NADPH---hemoprotein reductase] + H2O (R13218, EC 1.14.14.32). Catalysed by steroid 17alpha-monooxygenase / 17alpha-hydroxyprogesterone deacetylase: CYP17A1.
6. Androsterone => Androstan-3alpha,17beta-diol. Androstan-3alpha,17beta-diol + NAD+ <=> Androsterone + NADH + H+ (R13039, EC 1.1.1.-). Catalysed by hydroxysteroid 17beta dehydrogenase 11: 115461024. Alternatively: Androsterone + NADPH + H+ <=> Androstan-3alpha,17beta-diol + NADP+ (R13219, EC 1.1.1.64). Catalysed by testosterone 17beta-dehydrogenase (NADP+): HSD17B3.
7. Androstan-3alpha,17beta-diol => Dihydrotestosterone. Reaction R04330 or R08963. No gene is listed for this step.

## C21-Steroid hormone biosynthesis, progesterone => corticosterone/aldosterone (module M00108, partly present)
1. Progesterone => 11-Deoxycorticosterone. Progesterone + [Reduced NADPH---hemoprotein reductase] + Oxygen <=> 11-Deoxycorticosterone + [Oxidized NADPH---hemoprotein reductase] + H2O (R02213, EC 1.14.14.16). Catalysed by steroid 21-monooxygenase: CYP21A2, 115459441.
2. 11-Deoxycorticosterone => Corticosterone. 11-Deoxycorticosterone + 2 Reduced ferredoxin + Oxygen + 2 H+ <=> Corticosterone + 2 Oxidized ferredoxin + H2O (R03851, EC 1.14.15.4). Catalysed by steroid 11beta-monooxygenase: 115481511.
3. Corticosterone => 18-Hydroxycorticosterone. Reaction R03262. No gene is listed for this step.
4. 18-Hydroxycorticosterone => Aldosterone. Reaction R03263. No gene is listed for this step.

## Further reactions
* Pregnenolone => 21-Hydroxypregnenolone. Pregnenolone + [Reduced NADPH---hemoprotein reductase] + Oxygen <=> 21-Hydroxypregnenolone + [Oxidized NADPH---hemoprotein reductase] + H2O (R03784, EC 1.14.14.16). Catalysed by steroid 21-monooxygenase: CYP21A2, 115459441.
* 21-Hydroxypregnenolone => 11-Deoxycorticosterone. 21-Hydroxypregnenolone + NAD+ <=> 11-Deoxycorticosterone + NADH + H+ (R04163, EC 1.1.1.145, 5.3.3.1). Catalysed by 3beta-hydroxy-Delta5-steroid dehydrogenase / steroid Delta-isomerase: HSD3B1.
* 11-Deoxycorticosterone => 5alpha-Dihydrodeoxycorticosterone. 11-Deoxycorticosterone + NADPH + H+ <=> 5alpha-Dihydrodeoxycorticosterone + NADP+ (R08954, EC 1.3.1.22). Catalysed by 3-oxo-5-alpha-steroid 4-dehydrogenase 1: SRD5A1; 3-oxo-5-alpha-steroid 4-dehydrogenase 2: SRD5A2; 3-oxo-5-alpha-steroid 4-dehydrogenase 3 / polyprenol reductase: SRD5A3.
* Pregnenolone => 7alpha-Hydroxypregnenolone. Pregnenolone + NADPH + H+ + Oxygen <=> 7alpha-Hydroxypregnenolone + NADP+ + H2O (R08943, EC 1.14.14.29). Catalysed by 25/26-hydroxycholesterol 7alpha-hydroxylase: CYP7B1 (115477907).
* Pregnenolone => 3beta-Hydroxypregn-5-en-20-one sulfate. Pregnenolone + 3'-Phosphoadenylyl sulfate <=> 3beta-Hydroxypregn-5-en-20-one sulfate + Adenosine 3',5'-bisphosphate (R08978, EC 2.8.2.2). Catalysed by alcohol sulfotransferase: 115466512, 115466517, 115466519, 115466520, 115466521, 115466522.
* 17alpha-Hydroxypregnenolone => 17alpha,21-Dihydroxypregnenolone. 17alpha-Hydroxypregnenolone + [Reduced NADPH---hemoprotein reductase] + Oxygen <=> 17alpha,21-Dihydroxypregnenolone + [Oxidized NADPH---hemoprotein reductase] + H2O (R04675, EC 1.14.14.16). Catalysed by steroid 21-monooxygenase: CYP21A2, 115459441.
* 17alpha,21-Dihydroxypregnenolone => 11-Deoxycortisol. 11-Deoxycortisol + H+ + NADH <=> 17alpha,21-Dihydroxypregnenolone + NAD+ (R04849, EC 1.1.1.145, 5.3.3.1). Catalysed by 3beta-hydroxy-Delta5-steroid dehydrogenase / steroid Delta-isomerase: HSD3B1.
* 17alpha,21-Dihydroxypregnenolone => 11beta,17alpha,21-Trihydroxypregnenolone. 17alpha,21-Dihydroxypregnenolone + 2 Reduced ferredoxin + Oxygen + 2 H+ <=> 11beta,17alpha,21-Trihydroxypregnenolone + 2 Oxidized ferredoxin + H2O (R04850, EC 1.14.15.4). Catalysed by steroid 11beta-monooxygenase: 115481511.
* 11beta,17alpha,21-Trihydroxypregnenolone => Cortisol. Cortisol + H+ + NADH <=> 11beta,17alpha,21-Trihydroxypregnenolone + NAD+ (R02840, EC 1.1.1.145, 5.3.3.1). Catalysed by 3beta-hydroxy-Delta5-steroid dehydrogenase / steroid Delta-isomerase: HSD3B1.
* Cortisol => Dihydrocortisol. Dihydrocortisol + NADP+ <=> Cortisol + NADPH + H+ (R02841, EC 1.3.1.3). Catalysed by 3-oxo-5-beta-steroid 4-dehydrogenase: AKR1D1 (115477876).
* 11beta-Hydroxyandrost-4-ene-3,17-dione => Adrenosterone. 11beta-Hydroxyandrost-4-ene-3,17-dione + NADP+ <=> Adrenosterone + NADPH + H+ (R04758, EC 1.1.1.146). Catalysed by corticosteroid 11-beta-dehydrogenase isozyme 1: 115480075, 115481513, HSD11B1, 115482070.
* 11beta-Hydroxyandrost-4-ene-3,17-dione => 11beta,17beta-Dihydroxy-4-androsten-3-one. 11beta,17beta-Dihydroxy-4-androsten-3-one + NAD+ <=> 11beta-Hydroxyandrost-4-ene-3,17-dione + NADH + H+ (R08945, EC 1.1.1.62). Catalysed by 17beta-estradiol 17-dehydrogenase: HSD17B1 (115481903); 17beta-estradiol 17-dehydrogenase / very-long-chain 3-oxoacyl-CoA reductase: HSD17B12 (115468804); 17beta-estradiol 17-dehydrogenase / 3alpha(17beta)-hydroxysteroid dehydrogenase (NAD+): HSD17B2; 17beta-estradiol 17-dehydrogenase / 3alpha(17beta)-hydroxysteroid dehydrogenase (NAD+) / 3-oxoacyl-[acyl-carrier protein] reductase alpha subunit: HSD17B8; 17beta-estradiol 17-dehydrogenase / 3beta-hydroxysteroid 3-dehydrogenase: HSD17B7 (115472964).
* 11beta-Hydroxyandrost-4-ene-3,17-dione => 11beta,17beta-Dihydroxy-4-androsten-3-one. 11beta,17beta-Dihydroxy-4-androsten-3-one + NADP+ <=> 11beta-Hydroxyandrost-4-ene-3,17-dione + NADPH + H+ (R08980, EC 1.1.1.62). Catalysed by 17beta-estradiol 17-dehydrogenase: HSD17B1; 17beta-estradiol 17-dehydrogenase / very-long-chain 3-oxoacyl-CoA reductase: HSD17B12; 17beta-estradiol 17-dehydrogenase / 3alpha(17beta)-hydroxysteroid dehydrogenase (NAD+): HSD17B2; 17beta-estradiol 17-dehydrogenase / 3alpha(17beta)-hydroxysteroid dehydrogenase (NAD+) / 3-oxoacyl-[acyl-carrier protein] reductase alpha subunit: HSD17B8; 17beta-estradiol 17-dehydrogenase / 3beta-hydroxysteroid 3-dehydrogenase: HSD17B7.
* 17alpha-Hydroxyprogesterone => 17alpha,20alpha-Dihydroxypregn-4-en-3-one. 17alpha,20alpha-Dihydroxypregn-4-en-3-one + NADP+ <=> 17alpha-Hydroxyprogesterone + NADPH + H+ (R03325, EC 1.1.1.149). Catalysed by 20alpha/3alpha-hydroxysteroid dehydrogenase / dihydrodiol dehydrogenase: 115477556.
* 17alpha-Hydroxyprogesterone => 21-Deoxycortisol. 17alpha-Hydroxyprogesterone + 2 Reduced ferredoxin + Oxygen + 2 H+ <=> 21-Deoxycortisol + 2 Oxidized ferredoxin + H2O (R03329, EC 1.14.15.4). Catalysed by steroid 11beta-monooxygenase: 115481511.
* 21-Deoxycortisol => Cortisol. 21-Deoxycortisol + [Reduced NADPH---hemoprotein reductase] + Oxygen <=> Cortisol + [Oxidized NADPH---hemoprotein reductase] + H2O (R02838, EC 1.14.14.16). Catalysed by steroid 21-monooxygenase: CYP21A2, 115459441.
* 21-Deoxycortisol => 11beta-Hydroxyandrost-4-ene-3,17-dione. 21-Deoxycortisol + [Reduced NADPH---hemoprotein reductase] + Oxygen <=> 11beta-Hydroxyandrost-4-ene-3,17-dione + Acetate + [Oxidized NADPH---hemoprotein reductase] + H2O (R13460, EC 1.14.14.32). Catalysed by steroid 17alpha-monooxygenase / 17alpha-hydroxyprogesterone deacetylase: CYP17A1.
* 17alpha-Hydroxyprogesterone => Androstenedione. 17alpha-Hydroxyprogesterone + [Reduced NADPH---hemoprotein reductase] + Oxygen <=> Androstenedione + Acetate + [Oxidized NADPH---hemoprotein reductase] + H2O (R08518, EC 1.14.14.32). Catalysed by steroid 17alpha-monooxygenase / 17alpha-hydroxyprogesterone deacetylase: CYP17A1.
* Androstenedione => 5beta-Androstane-3,17-dione. 5beta-Androstane-3,17-dione + NADP+ <=> H+ + NADPH + Androstenedione (R01835, EC 1.3.1.3). Catalysed by 3-oxo-5-beta-steroid 4-dehydrogenase: AKR1D1.
* Etiocholanolone => Etiocholan-3alpha-ol-17-one 3-glucuronide. Etiocholanolone + UDP-glucuronate <=> Etiocholan-3alpha-ol-17-one 3-glucuronide + UDP (R04352, EC 2.4.1.17). Catalysed by glucuronosyltransferase: 115473772, 115461021, 115461022, 115461023.
* Androstenedione => 11beta-Hydroxyandrost-4-ene-3,17-dione. 2 Reduced adrenal ferredoxin + Androstenedione + Oxygen + 2 H+ <=> 11beta-Hydroxyandrost-4-ene-3,17-dione + 2 Oxidized adrenal ferredoxin + H2O (R02725, EC 1.14.15.4). Catalysed by steroid 11beta-monooxygenase: 115481511.
* Androstenedione => 5alpha-Androstane-3,17-dione. 5alpha-Androstane-3,17-dione + NADP+ <=> Androstenedione + NADPH + H+ (R10242, EC 1.3.1.22). Catalysed by 3-oxo-5-alpha-steroid 4-dehydrogenase 1: SRD5A1; 3-oxo-5-alpha-steroid 4-dehydrogenase 2: SRD5A2; 3-oxo-5-alpha-steroid 4-dehydrogenase 3 / polyprenol reductase: SRD5A3.
* Androsterone => Androsterone glucuronide. Androsterone + UDP-glucuronate <=> Androsterone glucuronide + UDP (R02478, EC 2.4.1.17). Catalysed by glucuronosyltransferase: 115473772, 115461021, 115461022, 115461023.
* 5alpha-Androstane-3,17-dione => Dihydrotestosterone. 5alpha-Androstane-3,17-dione + NADPH + H+ <=> Dihydrotestosterone + NADP+ (R13220, EC 1.1.1.64). Catalysed by testosterone 17beta-dehydrogenase (NADP+): HSD17B3.
* Cholesterol => Cholesterol sulfate. Cholesterol + 3'-Phosphoadenylyl sulfate <=> Cholesterol sulfate + Adenosine 3',5'-bisphosphate (R08977, EC 2.8.2.2). Catalysed by alcohol sulfotransferase: 115466512, 115466517, 115466519, 115466520, 115466521, 115466522.
* 20alpha-Hydroxycholesterol => 17alpha,20alpha-Dihydroxycholesterol. 20alpha-Hydroxycholesterol + [Reduced NADPH---hemoprotein reductase] + Oxygen <=> 17alpha,20alpha-Dihydroxycholesterol + [Oxidized NADPH---hemoprotein reductase] + H2O (R04853, EC 1.14.14.19). Catalysed by steroid 17alpha-monooxygenase / 17alpha-hydroxyprogesterone deacetylase: CYP17A1.
* 17alpha,20alpha-Dihydroxycholesterol => 4-Methylpentanal + 17alpha-Hydroxypregnenolone. 17alpha,20alpha-Dihydroxycholesterol + 2 Oxygen + 4 H+ + 4 Reduced adrenal ferredoxin <=> 17alpha-Hydroxypregnenolone + 4-Methylpentanal + 3 H2O + 4 Oxidized adrenal ferredoxin (R04676, EC 1.14.15.6). Catalysed by cholesterol monooxygenase (side-chain-cleaving): CYP11A1.
* Progesterone => 20alpha-Hydroxy-4-pregnen-3-one. 20alpha-Hydroxy-4-pregnen-3-one + NAD+ <=> Progesterone + NADH + H+ (R02207, EC 1.1.1.149). Catalysed by 20alpha/3alpha-hydroxysteroid dehydrogenase / dihydrodiol dehydrogenase: 115477556.
* Progesterone => 5alpha-Pregnane-3,20-dione. 5alpha-Pregnane-3,20-dione + NADP+ <=> Progesterone + NADPH + H+ (R02208, EC 1.3.1.22). Catalysed by 3-oxo-5-alpha-steroid 4-dehydrogenase 1: SRD5A1; 3-oxo-5-alpha-steroid 4-dehydrogenase 2: SRD5A2; 3-oxo-5-alpha-steroid 4-dehydrogenase 3 / polyprenol reductase: SRD5A3.
* Allopregnanolone => 5alpha-Pregnane-3alpha,20alpha-diol. 5alpha-Pregnane-3alpha,20alpha-diol + NADP+ <=> Allopregnanolone + NADPH + H+ (R08959, EC 1.1.1.149). Catalysed by 20alpha/3alpha-hydroxysteroid dehydrogenase / dihydrodiol dehydrogenase: 115477556.
* Allopregnanolone => 5alpha-Pregnane-3alpha,17alpha-diol-20-one. Allopregnanolone + [Reduced NADPH---hemoprotein reductase] + Oxygen <=> 5alpha-Pregnane-3alpha,17alpha-diol-20-one + [Oxidized NADPH---hemoprotein reductase] + H2O (R13213, EC 1.14.14.19). Catalysed by steroid 17alpha-monooxygenase / 17alpha-hydroxyprogesterone deacetylase: CYP17A1.
* 5alpha-Pregnane-3,20-dione => 5alpha-Pregnan-20alpha-ol-3-one. 5alpha-Pregnan-20alpha-ol-3-one + NADP+ <=> 5alpha-Pregnane-3,20-dione + NADPH + H+ (R08958, EC 1.1.1.149). Catalysed by 20alpha/3alpha-hydroxysteroid dehydrogenase / dihydrodiol dehydrogenase: 115477556.
* 5alpha-Pregnane-3,20-dione => 5alpha-Pregnan-17alpha-ol-3,20-dione. 5alpha-Pregnane-3,20-dione + [Reduced NADPH---hemoprotein reductase] + Oxygen <=> 5alpha-Pregnan-17alpha-ol-3,20-dione + [Oxidized NADPH---hemoprotein reductase] + H2O (R13212, EC 1.14.14.19). Catalysed by steroid 17alpha-monooxygenase / 17alpha-hydroxyprogesterone deacetylase: CYP17A1.
* Progesterone => 20alpha-Hydroxy-4-pregnen-3-one. 20alpha-Hydroxy-4-pregnen-3-one + NADP+ <=> Progesterone + NADPH + H+ (R02209, EC 1.1.1.149). Catalysed by 20alpha/3alpha-hydroxysteroid dehydrogenase / dihydrodiol dehydrogenase: 115477556.
* Progesterone <=> 5beta-Pregnane-3,20-dione. 5beta-Pregnane-3,20-dione + Acceptor <=> Progesterone + Reduced acceptor (R02215, EC 1.3.99.6). Catalysed by 3-oxo-5-beta-steroid 4-dehydrogenase: AKR1D1.
* Progesterone => 11beta-Hydroxyprogesterone. Progesterone + 2 Reduced ferredoxin + Oxygen + 2 H+ <=> 11beta-Hydroxyprogesterone + 2 Oxidized ferredoxin + H2O (R02218, EC 1.14.15.4). Catalysed by steroid 11beta-monooxygenase: 115481511.
* 11beta-Hydroxyprogesterone => Corticosterone. 11beta-Hydroxyprogesterone + [Reduced NADPH---hemoprotein reductase] + Oxygen <=> Corticosterone + [Oxidized NADPH---hemoprotein reductase] + H2O (R03849, EC 1.14.14.16). Catalysed by steroid 21-monooxygenase: CYP21A2, 115459441.
* Corticosterone => 11-Dehydrocorticosterone. Corticosterone + NAD+ <=> 11-Dehydrocorticosterone + NADH + H+ (R03847, EC 1.1.1.-). Catalysed by corticosteroid 11-beta-dehydrogenase isozyme 2: HSD11B2.
* Corticosterone => 11-Dehydrocorticosterone. Corticosterone + NADP+ <=> 11-Dehydrocorticosterone + NADPH + H+ (R03848, EC 1.1.1.146). Catalysed by corticosteroid 11-beta-dehydrogenase isozyme 1: 115480075, 115481513, HSD11B1, 115482070.
* 11beta-Hydroxyprogesterone => 21-Deoxycortisol. 21-Deoxycortisol + [Oxidized NADPH---hemoprotein reductase] + H2O <=> 11beta-Hydroxyprogesterone + [Reduced NADPH---hemoprotein reductase] + Oxygen (R04852, EC 1.14.14.19). Catalysed by steroid 17alpha-monooxygenase / 17alpha-hydroxyprogesterone deacetylase: CYP17A1.
* Progesterone => 5beta-Pregnane-3,20-dione. Progesterone + NADPH + H+ <=> 5beta-Pregnane-3,20-dione + NADP+ (R02219, EC 1.3.1.3). Catalysed by 3-oxo-5-beta-steroid 4-dehydrogenase: AKR1D1.
* Dehydroepiandrosterone => Dehydroepiandrosterone sulfate. 3'-Phosphoadenylyl sulfate + Dehydroepiandrosterone <=> Adenosine 3',5'-bisphosphate + Dehydroepiandrosterone sulfate (R03405, EC 2.8.2.2). Catalysed by alcohol sulfotransferase: 115466512, 115466517, 115466519, 115466520, 115466521, 115466522.
* Androstenediol => Testosterone. Testosterone + H+ + NADH <=> Androstenediol + NAD+ (R02499, EC 1.1.1.145, 5.3.3.1). Catalysed by 3beta-hydroxy-Delta5-steroid dehydrogenase / steroid Delta-isomerase: HSD3B1.
* Testosterone => 5beta-Dihydrotestosterone. 5beta-Dihydrotestosterone + NADP+ <=> Testosterone + NADPH + H+ (R02498, EC 1.3.1.3). Catalysed by 3-oxo-5-beta-steroid 4-dehydrogenase: AKR1D1.
* Testosterone => 19-Hydroxytestosterone. Testosterone + [Reduced NADPH---hemoprotein reductase] + Oxygen <=> 19-Hydroxytestosterone + [Oxidized NADPH---hemoprotein reductase] + H2O (R02501, EC 1.14.14.14). Catalysed by aromatase: CYP19A1.
* 19-Hydroxytestosterone => 19-Oxotestosterone. 19-Hydroxytestosterone + [Reduced NADPH---hemoprotein reductase] + Oxygen <=> 19-Oxotestosterone + [Oxidized NADPH---hemoprotein reductase] + 2 H2O (R04761, EC 1.14.14.14). Catalysed by aromatase: CYP19A1.
* 19-Oxotestosterone => Estradiol-17beta. 19-Oxotestosterone + Oxygen + [Reduced NADPH---hemoprotein reductase] <=> Estradiol-17beta + Formate + [Oxidized NADPH---hemoprotein reductase] + H2O (R03087, EC 1.14.14.14). Catalysed by aromatase: CYP19A1.
* Estradiol-17beta <=> Estrone. Estradiol-17beta + NAD+ <=> Estrone + NADH + H+ (R02352, EC 1.1.1.62). Catalysed by 17beta-estradiol 17-dehydrogenase: HSD17B1; 17beta-estradiol 17-dehydrogenase / very-long-chain 3-oxoacyl-CoA reductase: HSD17B12; 17beta-estradiol 17-dehydrogenase / 3alpha(17beta)-hydroxysteroid dehydrogenase (NAD+): HSD17B2; 17beta-estradiol 17-dehydrogenase / 3alpha(17beta)-hydroxysteroid dehydrogenase (NAD+) / 3-oxoacyl-[acyl-carrier protein] reductase alpha subunit: HSD17B8; 17beta-estradiol 17-dehydrogenase / 3beta-hydroxysteroid 3-dehydrogenase: HSD17B7.
* 2-Hydroxyestrone => 2-Methoxyestrone. 2-Hydroxyestrone + S-Adenosyl-L-methionine <=> 2-Methoxyestrone + S-Adenosyl-L-homocysteine (R04762, EC 2.1.1.6). Catalysed by catechol O-methyltransferase: 115467821, COMT (115480620), 115463446.
* 2-Methoxyestrone => 2-Methoxyestrone 3-glucuronide. 2-Methoxyestrone + UDP-glucuronate <=> 2-Methoxyestrone 3-glucuronide + UDP (R04353, EC 2.4.1.17). Catalysed by glucuronosyltransferase: 115473772, 115461021, 115461022, 115461023.
* Estrone => 16alpha-Hydroxyestrone. Estrone + H+ + Oxygen + NADPH <=> 16alpha-Hydroxyestrone + NADP+ + H2O (R02356, EC 1.14.14.1). Catalysed by cytochrome P450 family 3 subfamily A: 115476721, 115476722.
* Estrone => Estrone glucuronide. Estrone + UDP-glucuronate <=> Estrone glucuronide + UDP (R02358, EC 2.4.1.17). Catalysed by glucuronosyltransferase: 115473772, 115461021, 115461022, 115461023.
* Estradiol-17beta <=> Estrone. Estradiol-17beta + NADP+ <=> Estrone + NADPH + H+ (R02353, EC 1.1.1.62). Catalysed by 17beta-estradiol 17-dehydrogenase: HSD17B1; 17beta-estradiol 17-dehydrogenase / very-long-chain 3-oxoacyl-CoA reductase: HSD17B12; 17beta-estradiol 17-dehydrogenase / 3alpha(17beta)-hydroxysteroid dehydrogenase (NAD+): HSD17B2; 17beta-estradiol 17-dehydrogenase / 3alpha(17beta)-hydroxysteroid dehydrogenase (NAD+) / 3-oxoacyl-[acyl-carrier protein] reductase alpha subunit: HSD17B8; 17beta-estradiol 17-dehydrogenase / 3beta-hydroxysteroid 3-dehydrogenase: HSD17B7.
* Estradiol-17beta => 2-Hydroxyestradiol. Estradiol-17beta + H+ + Oxygen + NADH <=> 2-Hydroxyestradiol + NAD+ + H2O (R03088, EC 1.14.14.1). Catalysed by cytochrome P450 family 1 subfamily B1: CYP1B1 (115465046).
* 2-Hydroxyestradiol => 2-Methoxy-17beta-estradiol. 2-Hydroxyestradiol + S-Adenosyl-L-methionine <=> 2-Methoxy-17beta-estradiol + S-Adenosyl-L-homocysteine (R04764, EC 2.1.1.6). Catalysed by catechol O-methyltransferase: 115467821, COMT, 115463446.
* 2-Methoxy-17beta-estradiol => 2-Methoxy-estradiol-17beta 3-glucuronide. 2-Methoxy-17beta-estradiol + UDP-glucuronate <=> 2-Methoxy-estradiol-17beta 3-glucuronide + UDP (R04354, EC 2.4.1.17). Catalysed by glucuronosyltransferase: 115473772, 115461021, 115461022, 115461023.
* Estriol <=> 16alpha-Hydroxyestrone. Estriol + NAD+ <=> 16alpha-Hydroxyestrone + NADH + H+ (R04681, EC 1.1.1.62). Catalysed by 17beta-estradiol 17-dehydrogenase: HSD17B1; 17beta-estradiol 17-dehydrogenase / very-long-chain 3-oxoacyl-CoA reductase: HSD17B12; 17beta-estradiol 17-dehydrogenase / 3alpha(17beta)-hydroxysteroid dehydrogenase (NAD+): HSD17B2; 17beta-estradiol 17-dehydrogenase / 3alpha(17beta)-hydroxysteroid dehydrogenase (NAD+) / 3-oxoacyl-[acyl-carrier protein] reductase alpha subunit: HSD17B8; 17beta-estradiol 17-dehydrogenase / 3beta-hydroxysteroid 3-dehydrogenase: HSD17B7.
* Estriol <=> 16alpha-Hydroxyestrone. Estriol + NADP+ <=> 16alpha-Hydroxyestrone + NADPH + H+ (R04682, EC 1.1.1.62). Catalysed by 17beta-estradiol 17-dehydrogenase: HSD17B1; 17beta-estradiol 17-dehydrogenase / very-long-chain 3-oxoacyl-CoA reductase: HSD17B12; 17beta-estradiol 17-dehydrogenase / 3alpha(17beta)-hydroxysteroid dehydrogenase (NAD+): HSD17B2; 17beta-estradiol 17-dehydrogenase / 3alpha(17beta)-hydroxysteroid dehydrogenase (NAD+) / 3-oxoacyl-[acyl-carrier protein] reductase alpha subunit: HSD17B8; 17beta-estradiol 17-dehydrogenase / 3beta-hydroxysteroid 3-dehydrogenase: HSD17B7.
* Estriol => 16-Glucuronide-estriol. UDP-glucuronate + Estriol <=> UDP + 16-Glucuronide-estriol (R04683, EC 2.4.1.17). Catalysed by glucuronosyltransferase: 115473772, 115461021, 115461022, 115461023.
* Estradiol-17beta => 2-Hydroxyestradiol. Estradiol-17beta + H+ + Oxygen + NADPH <=> 2-Hydroxyestradiol + NADP+ + H2O (R03090, EC 1.14.14.1). Catalysed by cytochrome P450 family 1 subfamily B1: CYP1B1.
* Estradiol-17beta => Estradiol-17beta 3-glucuronide. Estradiol-17beta + UDP-glucuronate <=> Estradiol-17beta 3-glucuronide + UDP (R03091, EC 2.4.1.17). Catalysed by glucuronosyltransferase: 115473772, 115461021, 115461022, 115461023.
* Testosterone => Testosterone glucuronide. Testosterone + UDP-glucuronate <=> Testosterone glucuronide + UDP (R02502, EC 2.4.1.17). Catalysed by glucuronosyltransferase: 115473772, 115461021, 115461022, 115461023.
* Dehydroepiandrosterone <=> 16alpha-Hydroxydehydroepiandrosterone. Dehydroepiandrosterone + H+ + Oxygen + NADPH <=> 16alpha-Hydroxydehydroepiandrosterone + NADP+ + H2O (R03408, EC 1.14.14.1). Catalysed by cytochrome P450 family 2 subfamily D: 115473043, 115473053, 115473059; cytochrome P450 family 3 subfamily A: 115476721, 115476722.
* 16alpha-Hydroxydehydroepiandrosterone => 16alpha-Hydroxyandrost-4-ene-3,17-dione. 16alpha-Hydroxyandrost-4-ene-3,17-dione + H+ + NADH <=> 16alpha-Hydroxydehydroepiandrosterone + NAD+ (R04678, EC 1.1.1.145, 5.3.3.1). Catalysed by 3beta-hydroxy-Delta5-steroid dehydrogenase / steroid Delta-isomerase: HSD3B1.
* Dehydroepiandrosterone => 7alpha-Hydroxydehydroepiandrosterone. Dehydroepiandrosterone + Oxygen + [Reduced NADPH---hemoprotein reductase] <=> 7alpha-Hydroxydehydroepiandrosterone + [Oxidized NADPH---hemoprotein reductase] + H2O (R08961, EC 1.14.14.23). Catalysed by cholesterol 7alpha-monooxygenase: 115460373, 115477690.
* Aldosterone => 11beta,21-Dihydroxy-3,20-oxo-5beta-pregnan-18-al. 11beta,21-Dihydroxy-3,20-oxo-5beta-pregnan-18-al + NADP+ <=> Aldosterone + NADPH + H+ (R03713, EC 1.3.1.3). Catalysed by 3-oxo-5-beta-steroid 4-dehydrogenase: AKR1D1.
* Cortisone => 17alpha,21-Dihydroxy-5beta-pregnane-3,11,20-trione. 17alpha,21-Dihydroxy-5beta-pregnane-3,11,20-trione + NADP+ <=> Cortisone + NADPH + H+ (R02893, EC 1.3.1.3). Catalysed by 3-oxo-5-beta-steroid 4-dehydrogenase: AKR1D1.
* Tetrahydrocorticosterone => 3alpha,21-Dihydroxy-5beta-pregnane-11,20-dione. Tetrahydrocorticosterone + NADP+ <=> 3alpha,21-Dihydroxy-5beta-pregnane-11,20-dione + NADPH + H+ (R04840, EC 1.1.1.146). Catalysed by corticosteroid 11-beta-dehydrogenase isozyme 1: 115480075, 115481513, HSD11B1, 115482070.

## Other genes on the map
* DHRS11 (115456781): dehydrogenase/reductase SDR family member 11 isoform X1 [K22970; EC 1.1.1.62, 1.1.1.270]

## Compounds on the reference map, across all species
Cholesterol; Androstenedione; Progesterone; Estrone; Androsterone; Testosterone; 5alpha-Androstane-3,17-dione; Cortisol; Cortisone; Estradiol-17beta; 18-Hydroxycorticosterone; 17alpha-Hydroxyprogesterone; Dehydroepiandrosterone; Aldosterone; Pregnenolone; Corticosterone; 4-Methylpentanal; Estradiol-17alpha; Estrone 3-sulfate; 11-Deoxycorticosterone; 5alpha-Pregnane-3,20-dione; 11alpha-Hydroxyprogesterone; 5beta-Androstane-3,17-dione; Androstan-3alpha,17beta-diol; Dihydrotestosterone; 6beta-Hydroxy-17beta-estradiol; 20alpha-Hydroxy-4-pregnen-3-one; Androstenediol; Etiocholanolone; 17alpha,20alpha-Dihydroxypregn-4-en-3-one; Dehydroepiandrosterone sulfate; Testololactone; 17alpha-Hydroxypregnenolone; 16alpha-Hydroxydehydroepiandrosterone; 16alpha-Hydroxyandrost-4-ene-3,17-dione; Estriol; 11beta-Hydroxyandrost-4-ene-3,17-dione; Adrenosterone; 19-Hydroxyandrost-4-ene-3,17-dione; 7alpha-Hydroxytestosterone; 5beta-Dihydrotestosterone; 19-Hydroxytestosterone; 19-Oxotestosterone; 7alpha-Hydroxyandrost-4-ene-3,17-dione; 19-Oxoandrost-4-ene-3,17-dione; 2-Hydroxyestrone; 2-Methoxyestrone; 16alpha-Hydroxyestrone; 2-Hydroxyestradiol; 2-Methoxy-17beta-estradiol; 17alpha,21-Dihydroxy-5beta-pregnane-3,11,20-trione; Tetrahydrocortisone; Dihydrocortisol; Urocortisol; 11beta,21-Dihydroxy-3,20-oxo-5beta-pregnan-18-al; 3alpha,11beta,21-Trihydroxy-20-oxo-5beta-pregnan-18-al; 11beta,21-Dihydroxy-5beta-pregnane-3,20-dione; Tetrahydrocorticosterone; 21-Hydroxy-5beta-pregnane-3,11,20-trione; 3alpha,21-Dihydroxy-5beta-pregnane-11,20-dione; 5beta-Pregnane-3,20-dione; Pregnanolone; Cortolone; Cortol; 3alpha,20alpha,21-Trihydroxy-5beta-pregnan-11-one; Pregnanediol; 21-Hydroxypregnenolone; 17alpha,21-Dihydroxypregnenolone; 11-Deoxycortisol; 11beta,17alpha,21-Trihydroxypregnenolone; 11-Dehydrocorticosterone; 21-Deoxycortisol; 11beta-Hydroxyprogesterone; 17alpha,20alpha-Dihydroxycholesterol; 20alpha-Hydroxycholesterol; 20alpha,22beta-Dihydroxycholesterol; 22(R)-Hydroxycholesterol; Estradiol-17beta 3-glucuronide; 16-Glucuronide-estriol; Estradiol-17beta 3-sulfate; 2-Methoxyestrone 3-sulfate; 2-Methoxyestradiol-17beta 3-sulfate; 2-Methoxy-estradiol-17beta 3-glucuronide; 2-Methoxyestrone 3-glucuronide; Estrone glucuronide; Testosterone glucuronide; Androsterone glucuronide; Etiocholan-3alpha-ol-17-one 3-glucuronide; Allopregnanolone; Allotetrahydrodeoxycorticosterone; 7alpha-Hydroxypregnenolone; Aldosterone hemiacetal; 5alpha-Dihydrodeoxycorticosterone; 5alpha-Pregnan-20alpha-ol-3-one; 5alpha-Pregnane-3alpha,20alpha-diol; Cholesterol sulfate; 3beta-Hydroxypregn-5-en-20-one sulfate; 7alpha-Hydroxydehydroepiandrosterone; 11beta,17beta-Dihydroxy-4-androsten-3-one; 5alpha-Pregnan-17alpha-ol-3,20-dione; 5alpha-Pregnane-3alpha,17alpha-diol-20-one

## Modules complete in this genome
* Steroid hormone biosynthesis, cholesterol => pregnenolone => progesterone (M00107)
* C21-Steroid hormone biosynthesis, progesterone => cortisol/cortisone (M00109)
* C19/C18-Steroid hormone biosynthesis, pregnenolone => androstenedione => estrone (M00110)
* C19-Steroid hormone biosynthesis, pregnenolone => testosterone => dihydrotestosterone (M00976)

## Related pathways
* Steroid biosynthesis
